Organism: Lacticaseibacillus rhamnosus GG. Proteins placed by automatic annotation (unreviewed entries).

Sub-pathway: L-homoserine from L-aspartate
Step 1 of 3: aspartate kinase (EC 2.7.2.4). Genes: LRHM_0113 (A0A7S7JG68), LRHM_2073 (A0A7S7JHW0)
  L-aspartate + ATP = 4-phospho-L-aspartate + ADP [RHEA:23776]
Step 2 of 3: aspartate-semialdehyde dehydrogenase (EC 1.2.1.11). Genes: asd (LRHM_0115, A0A7S7FLV0)
  L-aspartate 4-semialdehyde + phosphate + NADP(+) = 4-phospho-L-aspartate + NADPH + H(+) [RHEA:24284]
Step 3 of 3: homoserine dehydrogenase (EC 1.1.1.3). Genes: LRHM_2072 (A0A7S7FQA4)
  L-homoserine + NADP(+) = L-aspartate 4-semialdehyde + NADPH + H(+) [RHEA:15761]

Sub-pathway: L-methionine from L-homocysteine (MetE route)
Step 1 of 1: 5-methyltetrahydropteroyltriglutamate--homocysteine S-methyltransferase (EC 2.1.1.14). Genes: metE (LRHM_0574, A0A7S7FMP5)
  5-methyltetrahydropteroyltri-L-glutamate + L-homocysteine = tetrahydropteroyltri-L-glutamate + L-methionine [RHEA:21196]

Pathway: L-methionine biosynthesis via de novo pathway (amino-acid biosynthesis) in Lacticaseibacillus rhamnosus GG.
